Gut microbiome atlas model msp_1063c: Transport
Organism: Peptostreptococcus sp. MV1 (metagenomic species pangenome msp_1063c)
144 reactions.
The model file names no subsystems; reactions are grouped by the subsystem or pathway that their identifiers have in BiGG, VMH, KEGG or MetaCyc, so a group may be only a fragment of its pathway.

1. t_Cl
   Cl- [boundary] ⇌ Cl- [cytosol]

2. t_Sulfate
   Sulfate [boundary] ⇌ Sulfate [cytosol]

3. t_Cu2+
   Cu2+ [boundary] ⇌ Cu2+ [cytosol]

4. t_Mg
   Mg [boundary] ⇌ Mg [cytosol]

5. t_Ca2+
   Ca2+ [boundary] ⇌ Ca2+ [cytosol]

6. t_NH3
   NH3 [boundary] ⇌ NH3 [cytosol]

7. t_H2O
   H2O [boundary] ⇌ H2O [cytosol]

8. t_Biomass
   Biomass [boundary] ⇌ Biomass [cytosol]

9. t_Butyrate
   Butyrate [boundary] ⇌ Butyrate [cytosol]

10. t_D-Lactate
   D-Lactate [boundary] ⇌ D-Lactate [cytosol]

11. t_Ethanol
   Ethanol [boundary] ⇌ Ethanol [cytosol]

12. t_Formate
   Formate [boundary] ⇌ Formate [cytosol]

13. t_H2
   H2 [boundary] ⇌ H2 [cytosol]

14. t_L-Lactate
   L-Lactate [boundary] ⇌ L-Lactate [cytosol]

15. t_Phosphate
   Phosphate [boundary] ⇌ Phosphate [cytosol]

16. t_Propionate
   Propionate [boundary] ⇌ Propionate [cytosol]

17. t_O2
   O2 [boundary] ⇌ O2 [cytosol]

18. t_D-Glucose
   D-Glucose [boundary] ⇌ D-Glucose [cytosol]

19. t_CO2
   CO2 [boundary] ⇌ CO2 [cytosol]

20. t_Acetate
   Acetate [boundary] ⇌ Acetate [cytosol]

21. t_Succinate
   Succinate [boundary] ⇌ Succinate [cytosol]

22. t_H2S
   H2S [boundary] ⇌ H2S [cytosol]

23. t_Fe2
   Fe2+ [boundary] ⇌ Fe2+ [cytosol]

24. t_fe3
   fe3 [boundary] ⇌ fe3 [cytosol]

25. t_Acetaldehyde
   Acetaldehyde [boundary] ⇌ Acetaldehyde [cytosol]

26. t_Adenosine
   Adenosine [boundary] ⇌ Adenosine [cytosol]

27. t_AMP
   AMP [boundary] ⇌ AMP [cytosol]

28. t_Amylotriose
   Amylotriose [boundary] ⇌ Amylotriose [cytosol]

29. t_BIOT
   BIOT [boundary] ⇌ BIOT [cytosol]

30. t_Choline
   Choline [boundary] ⇌ Choline [cytosol]

31. t_Cytidine
   Cytidine [boundary] ⇌ Cytidine [cytosol]

32. t_Cytosine
   Cytosine [boundary] ⇌ Cytosine [cytosol]

33. t_DAlanine
   D-Alanine [boundary] ⇌ D-Alanine [cytosol]

34. t_Deoxyadenosine
   Deoxyadenosine [boundary] ⇌ Deoxyadenosine [cytosol]

35. t_Deoxycytidine
   Deoxycytidine [boundary] ⇌ Deoxycytidine [cytosol]

36. t_Deoxyguanosine
   Deoxyguanosine [boundary] ⇌ Deoxyguanosine [cytosol]

37. t_Deoxyinosine
   Deoxyinosine [boundary] ⇌ Deoxyinosine [cytosol]

38. t_Deoxyuridine
   Deoxyuridine [boundary] ⇌ Deoxyuridine [cytosol]

39. t_DRibose
   D-Ribose [boundary] ⇌ D-Ribose [cytosol]

40. t_DSerine
   D-Serine [boundary] ⇌ D-Serine [cytosol]

41. t_Glycerol
   Glycerol [boundary] ⇌ Glycerol [cytosol]

42. t_GSH
   GSH [boundary] ⇌ GSH [cytosol]

43. t_Guanine
   Guanine [boundary] ⇌ Guanine [cytosol]

44. t_H2S2O3
   H2S2O3 [boundary] ⇌ H2S2O3 [cytosol]

45. t_Heme
   Heme [boundary] ⇌ Heme [cytosol]

46. t_Homocysteine
   Homocysteine [boundary] ⇌ Homocysteine [cytosol]

47. t_HYXN
   HYXN [boundary] ⇌ HYXN [cytosol]

48. t_Inosine
   Inosine [boundary] ⇌ Inosine [cytosol]

49. t_LAlanine
   L-Alanine [boundary] ⇌ L-Alanine [cytosol]

50. t_LArginine
   L-Arginine [boundary] ⇌ L-Arginine [cytosol]

51. t_LAsparagine
   L-Asparagine [boundary] ⇌ L-Asparagine [cytosol]

52. t_LAspartate
   L-Aspartate [boundary] ⇌ L-Aspartate [cytosol]

53. t_LCysteine
   L-Cysteine [boundary] ⇌ L-Cysteine [cytosol]

54. t_LGlutamate
   L-Glutamate [boundary] ⇌ L-Glutamate [cytosol]

55. t_LGlutamine
   L-Glutamine [boundary] ⇌ L-Glutamine [cytosol]

56. t_LHistidine
   L-Histidine [boundary] ⇌ L-Histidine [cytosol]

57. t_LInositol
   L-Inositol [boundary] ⇌ L-Inositol [cytosol]

58. t_LIsoleucine
   L-Isoleucine [boundary] ⇌ L-Isoleucine [cytosol]

59. t_LLeucine
   L-Leucine [boundary] ⇌ L-Leucine [cytosol]

60. t_LLysine
   L-Lysine [boundary] ⇌ L-Lysine [cytosol]

61. t_LMethionine
   L-Methionine [boundary] ⇌ L-Methionine [cytosol]

62. t_LPhenylalanine
   L-Phenylalanine [boundary] ⇌ L-Phenylalanine [cytosol]

63. t_LThreonine
   L-Threonine [boundary] ⇌ L-Threonine [cytosol]

64. t_LTryptophan
   L-Tryptophan [boundary] ⇌ L-Tryptophan [cytosol]

65. t_LTyrosine
   L-Tyrosine [boundary] ⇌ L-Tyrosine [cytosol]

66. t_LValine
   L-Valine [boundary] ⇌ L-Valine [cytosol]

67. t_Maltose
   Maltose [boundary] ⇌ Maltose [cytosol]

68. t_Niacin
   Niacin [boundary] ⇌ Niacin [cytosol]

69. t_Ornithine
   Ornithine [boundary] ⇌ Ornithine [cytosol]

70. t_PPi
   PPi [boundary] ⇌ PPi [cytosol]

71. t_Pyridoxol
   Pyridoxol [boundary] ⇌ Pyridoxol [cytosol]

72. t_XAN
   XAN [boundary] ⇌ XAN [cytosol]

73. t_5Deoxyadenosine
   5'-Deoxyadenosine [boundary] ⇌ 5'-Deoxyadenosine [cytosol]

74. t_Acetoacetate
   Acetoacetate [boundary] ⇌ Acetoacetate [cytosol]

75. t_BET
   BET [boundary] ⇌ BET [cytosol]

76. t_Calomide
   Calomide [boundary] ⇌ Calomide [cytosol]

77. t_Citrate
   Citrate [boundary] ⇌ Citrate [cytosol]

78. t_CysGly
   Cys-Gly [boundary] ⇌ Cys-Gly [cytosol]

79. t_Glycine
   Glycine [boundary] ⇌ Glycine [cytosol]

80. t_LProline
   L-Proline [boundary] ⇌ L-Proline [cytosol]

81. t_Maltohexaose
   Maltohexaose [boundary] ⇌ Maltohexaose [cytosol]

82. t_NAcetylDglucosamine
   N-Acetyl-D-glucosamine [boundary] ⇌ N-Acetyl-D-glucosamine [cytosol]

83. t_PM
   PM [boundary] ⇌ PM [cytosol]

84. t_Putrescine
   Putrescine [boundary] ⇌ Putrescine [cytosol]

85. t_Pyridoxal
   Pyridoxal [boundary] ⇌ Pyridoxal [cytosol]

86. t_Riboflavin
   Riboflavin [boundary] ⇌ Riboflavin [cytosol]

87. t_Sorbitol
   Sorbitol [boundary] ⇌ Sorbitol [cytosol]

88. t_Spermidine
   Spermidine [boundary] ⇌ Spermidine [cytosol]

89. t_Sucrose
   Sucrose [boundary] ⇌ Sucrose [cytosol]

90. t_Taurine
   Taurine [boundary] ⇌ Taurine [cytosol]

91. t_Thiamin
   Thiamin [boundary] ⇌ Thiamin [cytosol]

92. t_Thymidine
   Thymidine [boundary] ⇌ Thymidine [cytosol]

93. t_Uracil
   Uracil [boundary] ⇌ Uracil [cytosol]

94. t_Uridine
   Uridine [boundary] ⇌ Uridine [cytosol]

95. t_Mn2+
   Mn2+ [boundary] ⇌ Mn2+ [cytosol]

96. t_Fumarate
   Fumarate [boundary] ⇌ Fumarate [cytosol]

97. t_Oxidized glutathione
   Oxidized glutathione [boundary] ⇌ Oxidized glutathione [cytosol]

98. t_Adenine
   Adenine [boundary] ⇌ Adenine [cytosol]

99. t_Nicotinamide
   Nicotinamide [boundary] ⇌ Nicotinamide [cytosol]

100. t_4-Hydroxybenzoate
   4-Hydroxybenzoate [boundary] ⇌ 4-Hydroxybenzoate [cytosol]

101. t_Co2+
   Co2+ [boundary] ⇌ Co2+ [cytosol]

102. t_D-Glutamate
   D-Glutamate [boundary] ⇌ D-Glutamate [cytosol]

103. t_Chorismate
   Chorismate [boundary] ⇌ Chorismate [cytosol]

104. t_Folate
   Folate [boundary] ⇌ Folate [cytosol]

105. t_N-Acetyl-D-mannosamine
   N-Acetyl-D-mannosamine [boundary] ⇌ N-Acetyl-D-mannosamine [cytosol]

106. t_Siroheme
   Siroheme [boundary] ⇌ Siroheme [cytosol]

107. t_Menaquinone 7
   Menaquinone 7 [boundary] ⇌ Menaquinone 7 [cytosol]

108. NADH dehydrogenase (menaquinone-7 & 4 protons), EC 1.6.5.3
   NADH [cytosol] + 5 H+ [cytosol] + Menaquinone 7 [cytosol] → NAD [cytosol] + mql7 [cytosol] + 4 H+ [extracellularC]

109. NADH dehydrogenase (Menaquinone 7 & 2 protons)
   NADH [cytosol] + 3 H+ [cytosol] + Menaquinone 7 [cytosol] → NAD [cytosol] + mql7 [cytosol] + 2 H+ [extracellularC]

110. t_2-Demethylmenaquinone 8
   2-Demethylmenaquinone 8 [boundary] ⇌ 2-Demethylmenaquinone 8 [cytosol]

111. NADH dehydrogenase (demethylmenaquinone-8 & 3 protons) (periplasm), EC 1.6.5.3
   NADH [cytosol] + 2-Demethylmenaquinone 8 [cytosol] + H+ [extracellularC] → NAD [cytosol] + 2-Demethylmenaquinol 8 [cytosol]

112. NADH dehydrogenase (demethylmenaquinone-8 & 2.8 protons), EC 1.6.5.3
   NADH [cytosol] + 3.8 H+ [cytosol] + 2-Demethylmenaquinone 8 [cytosol] → NAD [cytosol] + 2-Demethylmenaquinol 8 [cytosol] + 2.8 H+ [extracellularC]

113. t_Menaquinone 8
   Menaquinone 8 [boundary] ⇌ Menaquinone 8 [cytosol]

114. NADH dehydrogenase (menaquinone-8 & 3 protons) (periplasm), EC 1.6.5.3
   NADH [cytosol] + 4 H+ [cytosol] + Menaquinone 8 [cytosol] → NAD [cytosol] + Menaquinol 8 [cytosol] + 3 H+ [extracellularC]

115. NADH dehydrogenase (menaquinone-8 & 2 protons), EC 1.6.5.3
   NADH [cytosol] + 3 H+ [cytosol] + Menaquinone 8 [cytosol] → NAD [cytosol] + Menaquinol 8 [cytosol] + 2 H+ [extracellularC]

116. t_Ubiquinone-8
   Ubiquinone-8 [boundary] ⇌ Ubiquinone-8 [cytosol]

117. t_2-Oxobutyrate
   2-Oxobutyrate [boundary] ⇌ 2-Oxobutyrate [cytosol]

118. t_3MOP
   3MOP [boundary] ⇌ 3MOP [cytosol]

119. t_Neu5Ac
   Neu5Ac [boundary] ⇌ Neu5Ac [cytosol]

120. t_Glycerol-3-phosphate
   Glycerol-3-phosphate [boundary] ⇌ Glycerol-3-phosphate [cytosol]

121. t_H+
   H+ [boundary] ⇌ H+ [cytosol]

122. t_Nicotinamide ribonucleotide
   Nicotinamide ribonucleotide [boundary] ⇌ Nicotinamide ribonucleotide [cytosol]

123. t_PAN
   PAN [boundary] ⇌ PAN [cytosol]

124. t_Pyridoxal phosphate
   Pyridoxal phosphate [boundary] ⇌ Pyridoxal phosphate [cytosol]

125. t_Zn2+
   Zn2+ [boundary] ⇌ Zn2+ [cytosol]

126. t_1,2-Diacyl-sn-glycerol dioctadecanoyl
   1,2-Diacyl-sn-glycerol dioctadecanoyl [boundary] ⇌ 1,2-Diacyl-sn-glycerol dioctadecanoyl [cytosol]

127. t_meso-2,6-Diaminopimelate
   meso-2,6-Diaminopimelate [boundary] ⇌ meso-2,6-Diaminopimelate [cytosol]

128. t_L-Serine
   L-Serine [boundary] ⇌ L-Serine [cytosol]

129. t_D-Fructose
   D-Fructose [boundary] ⇌ D-Fructose [cytosol]

130. t_D-Mannose
   D-Mannose [boundary] ⇌ D-Mannose [cytosol]

131. t_Oxalate
   Oxalate [boundary] ⇌ Oxalate [cytosol]

132. t_D-Mannitol
   D-Mannitol [boundary] ⇌ D-Mannitol [cytosol]

133. t_Starch
   Starch [boundary] ⇌ Starch [cytosol]

134. t_Melibiose
   Melibiose [boundary] ⇌ Melibiose [cytosol]

135. t_Amylose
   Amylose [boundary] ⇌ Amylose [cytosol]

136. t_Raffinose_Melitose
   Melitose [boundary] ⇌ Melitose [cytosol]

137. t_Isovaleric_acid
   Isovaleric acid [boundary] ⇌ Isovaleric acid [cytosol]

138. t_H2O2
   H2O2 [boundary] ⇌ H2O2 [cytosol]

139. NADH dehydrogenase (ubiquinone-8 & 3 protons) (periplasm), EC 1.6.5.3
   NADH [cytosol] + 4 H+ [cytosol] + Ubiquinone-8 [cytosol] → NAD [cytosol] + Ubiquinol-8 [cytosol] + 3 H+ [extracellularC]

140. NADH:ubiquinone oxidoreductase, EC 1.6.5.3, 1.6.99.3
   QH2 [cytosol] → Q [cytosol] + 2 H+ [extracellularC]

141. NADH dehydrogenase (ubiquinone-8 & 4 protons), EC 1.6.5.3
   NADH [cytosol] + 5 H+ [cytosol] + Ubiquinone-8 [cytosol] → NAD [cytosol] + Ubiquinol-8 [cytosol] + 4 H+ [extracellularC]

142. NADH dehydrogenase (methylmenaquinone-7 & 4 protons), EC 1.6.5.3
   NADH [cytosol] + 5 H+ [cytosol] + methylmenaquinone 7 [cytosol] → NAD [cytosol] + methymenaquinol 7 [cytosol] + 4 H+ [extracellularC]

143. NADH dehydrogenase (ubiquinone-8 & 3.5 protons), EC 1.6.5.3
   NADH [cytosol] + 4.5 H+ [cytosol] + Ubiquinone-8 [cytosol] → NAD [cytosol] + Ubiquinol-8 [cytosol] + 3.5 H+ [extracellularC]

144. t_Sulfite
   Sulfite [boundary] ⇌ Sulfite [cytosol]